LPS lipid A biosynthesis in Sphingomonas kaistensis

Class: Bacterial outer membrane biogenesis. Proteins placed by automatic annotation (unreviewed entries).

Member: glucosamine-1-phosphate N-acetyltransferase (EC 2.3.1.157); UDP-N-acetylglucosamine diphosphorylase (EC 2.7.7.23). Genes: glmU (GGQ97_002279, A0A7X6BHU5)
  alpha-D-glucosamine 1-phosphate + acetyl-CoA = N-acetyl-alpha-D-glucosamine 1-phosphate + CoA + H(+) [RHEA:13725]
  N-acetyl-alpha-D-glucosamine 1-phosphate + UTP + H(+) = UDP-N-acetyl-alpha-D-glucosamine + diphosphate [RHEA:13509]
